Organism: Glycine max
Source: SoyCyc table of 20230103 (computationally predicted pathway/genome database)

Reaction steps:
1. a jasmonate + dioxygen + NADPH + H+ => tuberonic acid + NADP+ + H2O (EC 1.14.13.dl)
   no enzyme is linked to this step in the database
2. tuberonic acid + 3'-phosphoadenylyl-sulfate => adenosine 3',5'-bisphosphate + a 12-hydroxyjasmonate sulfate + H+ (EC 2.8.2)
   enzyme: 12-hydroxyjasmonate sulfotransferase, encoded by Glyma.15G229100, Glyma.11G158900, Glyma.13G191400, Glyma.13G191600, Glyma.13G198300, Glyma.13G198400

Genes (6): Glyma.15G229100, Glyma.11G158900, Glyma.13G191400, Glyma.13G191600, Glyma.13G198300, Glyma.13G198400

The pathway described above is: hydroxyjasmonate sulfate biosynthesis

Identifier: PWY-6235
Synonyms: OHJA sulfate biosynthesis; hydroxyjasmonic acid sulfate biosynthesis
Pathway class: Jasmonate Biosynthesis
Linked pathways: a jasmonate -> jasmonic acid biosynthesis; (-)-jasmonate -> jasmonic acid biosynthesis
Evidence in the reference record: experimental
References: PMID 12637544

Summary (from the reference record of this pathway):
Jasmonates are an important class of compounds, related to jasmonic acid, found in many, if not all, plant species. These compounds may participate in a number of biological processes including resistance to herbivores and some pathogens, senescence, reproductive development, and protection against ozone (reviewed in [PMID 19025383, 16807821, 17513307]). Many different jasmonate precursors and jasmonate derivatives, including trans-12-hydroxyjasmonate (12-OHJA) and a 12-hydroxyjasmonate sulfate (12-OHJA sulfate) have been identified throughout the plant kingdom [PMID 17995915]. No biological activity has been attributed to the sulfated 12-OHJA derivative. Unlike the active compound, methyl JA, a 12-hydroxyjasmonate sulfate does not inhibit germination or root elongation in tomato seedlings [PMID 17995915]. Moreover, this is not likely to be a hydrolyzable storage form of hydroxyjasmonate because the Arabidopsis genome is not predicted to encode sulfatases [PMID 12637544]. The biological relevance of 12-OHJA is more ambiguous. trans-12-hydroxyjasmonate behaves the same as a 12-hydroxyjasmonate sulfate in root growth and germination assays in tomato, suggesting that it is also biologically inactive in that species [PMID 17995915]. However, 12-OHJA can induce tuber formation in potatoes. 12-OHJA also prompts distinct sets of transcriptional changes when compared to other jasmonates in tomato [PMID 17995915]. Neither of these compounds has been functionally characterized in Arabidopsis thaliana. Two enzymes are required for this biological pathway. To date, no hydroxylase capable of catalyzing the formation of trans-12-hydroxyjasmonate or an 11-hydroxyjasmonate have been identified. But, in vitro analyses have led to the indentification of an enzyme, sulfotransferase, capable of acting on both these substrates [PMID 12637544]. As seen with other aspects of the JA biosynthetic pathway, there may be multiple levels of regulation controlling the synthesis of these compounds. For example, transcript levels of the ST2A enzyme are up-regulated by its substrate, trans-12-hydroxyjasmonate indicating a possible feed-forward loop to tightly regulate the level of free 12-OHJA in Arabidopsis thaliana [PMID 12637544].
